Carbohydrate-active enzymes of one genome, by CAZy family (locus or protein name [GenBank protein]).
Glycoside Hydrolases (GH) in 164 proteins; GlycosylTransferases (GT) in 73 proteins; Polysaccharide Lyases (PL) in 7 proteins; Carbohydrate Esterases (CE) in 14 proteins; Auxiliary Activitys (AA) in 7 proteins; Carbohydrate-Binding Modules (CBM) in 83 proteins

GH1 (5): ACGH52_14395 [XJY88544.1]; ACGH52_13165 [XJY88326.1]; ACGH52_03450 [XJY86513.1]; ACGH52_05750 [XJY86948.1]; ACGH52_32740 [XJY91966.1]
GH2 (5): ACGH52_35125 [XJY92407.1]; ACGH52_30785 [XJY91606.1]; ACGH52_03730 [XJY86565.1]; ACGH52_05765 [XJY86951.1]; ACGH52_34190 [XJY92232.1]
GH2+CBMnc+GH2 (1): ACGH52_32020 [XJY91833.1]
GH3 (9): ACGH52_30975 [XJY91639.1]; ACGH52_14185 [XJY88506.1]; ACGH52_02230 [XJY86285.1]; ACGH52_05435 [XJY86887.1]; ACGH52_25685 [XJY90641.1]; ACGH52_32710 [XJY91961.1]; ACGH52_31165 [XJY91675.1]; ACGH52_36620 [XJY92695.1]; ACGH52_29710 [XJY91400.1]
GH3+CBM6 (1): ACGH52_28010 [XJY91083.1]
GH4 (3): ACGH52_36290 [XJY92631.1]; ACGH52_13755 [XJY88430.1]; ACGH52_32950 [XJY92006.1]
GH5 (2): ACGH52_36625 [XJY92696.1]; ACGH52_34250 [XJY92244.1]
GH5+CBM10 (1): ACGH52_30795 [XJY91608.1]
GH5+CBM2 (1): ACGH52_36220 [XJY92618.1]
GH6 (2): ACGH52_07730 [XJY93239.1]; ACGH52_14640 [XJY88588.1]
GH9 (1): ACGH52_03310 [XJY86487.1]
GH10+CBM13 (1): ACGH52_29310 [XJY91326.1]
GH11 (1): ACGH52_37665 [XJY92885.1]
GH11+CBM2 (1): ACGH52_12030 [XJY88112.1]
GH12 (1): ACGH52_28040 [XJY91088.1]
GH12+CBM2 (1): ACGH52_06455 [XJY87081.1]
GH13 (8): ACGH52_33890 [XJY92177.1]; ACGH52_19960 [XJY89577.1]; ACGH52_38040 [XJY92942.1]; ACGH52_11740 [XJY88057.1]; ACGH52_04560 (TreS) [XJY86721.1]; ACGH52_29985 (TreY) [XJY91452.1]; ACGH52_26885 [XJY90871.1]; ACGH52_26880 (TreS) [XJY90870.1]
GH13+CBM41+CBM41+CBM48+GH13 (1): ACGH52_11735 (PulA) [XJY88056.1]
GH15 (3): ACGH52_09365 [XJY93253.1]; ACGH52_09655 [XJY87673.1]; ACGH52_06095 [XJY87013.1]
GH16+CBM13 (1): ACGH52_35025 [XJY92388.1]
GH16+CBM6 (1): ACGH52_32940 [XJY92004.1]
GH18 (4): ACGH52_13025 [XJY88299.1]; ACGH52_22325 [XJY90013.1]; ACGH52_07625 [XJY87301.1]; ACGH52_03020 [XJY86431.1]
GH18+CBM5 (1): ACGH52_07700 [XJY87315.1]
GH19 (1): ACGH52_36535 [XJY92679.1]
GH20 (4): ACGH52_36325 [XJY92638.1]; ACGH52_23760 [XJY90279.1]; ACGH52_15200 [XJY88697.1]; ACGH52_14330 [XJY88533.1]
GH23 (1): ACGH52_18235 (TgdA) [XJY89267.1]
GH25 (3): ACGH52_27005 [XJY90893.1]; ACGH52_26000 [XJY90700.1]; ACGH52_36035 [XJY92582.1]
GH27+CBM35 (1): ACGH52_38220 [XJY92977.1]
GH31 (2): ACGH52_07450 [XJY87269.1]; ACGH52_05730 (YicI) [XJY86945.1]
GH32 (2): ACGH52_31460 (fragment) [XJY91731.1]; ACGH52_31495 [XJY91738.1]
GH32+CBM38 (1): ACGH52_31470 [XJY91733.1]
GH33 (1): ACGH52_32520 [XJY91924.1]
GH35 (1): ACGH52_31605 [XJY91756.1]
GH35+CBM67 (1): ACGH52_12700 [XJY88239.1]
GH36 (3): ACGH52_38245 [XJY92982.1]; ACGH52_28815 [XJY91231.1]; ACGH52_02995 [XJY86426.1]
GH38 (1): ACGH52_34255 [XJY92245.1]
GH42 (2): ACGH52_04185 [XJY86650.1]; ACGH52_28030 [XJY91086.1]
GH43 (3): ACGH52_03340 [XJY86493.1]; ACGH52_12685 [XJY88236.1]; ACGH52_03755 [XJY86570.1]
GH43+CBM91 (2): ACGH52_09915 [XJY87725.1]; ACGH52_02175 [XJY93198.1]
GH46 (2): ACGH52_10615 [XJY87855.1]; ACGH52_35600 [XJY92500.1]
GH51 (2): ACGH52_08390 [XJY87440.1]; ACGH52_12705 [XJY88240.1]
GH51+CBM2 (1): ACGH52_37755 [XJY92895.1]
GH55 (1): ACGH52_32695 [XJY91958.1]
GH63 (1): ACGH52_38400 [XJY93012.1]
GH64 (3): ACGH52_03445 [XJY86512.1]; ACGH52_35390 [XJY92458.1]; ACGH52_03345 [XJY86494.1]
GH65 (2): ACGH52_35365 [XJY92453.1]; ACGH52_35890 [XJY92554.1]
GH74+CBM2 (1): ACGH52_32465 [XJY91913.1]
GH75 (1): ACGH52_05255 [XJY86852.1]
GH76 (1): ACGH52_02560 [XJY86347.1]
GH77 (1): ACGH52_13705 (MalQ) [XJY88422.1]
GH78 (3): ACGH52_01965 [XJY86238.1]; ACGH52_37135 [XJY92793.1]; ACGH52_31160 [XJY91674.1]
GH89 (1): ACGH52_03370 [XJY86497.1]
GH92 (2): ACGH52_29590 [XJY91377.1]; ACGH52_34195 [XJY92233.1]
GH92+CBM6+CBM6+CBM6 (1): ACGH52_31755 [XJY91786.1]
GH93+CBM13 (1): ACGH52_05760 [XJY86950.1]
GH95 (2): ACGH52_28035 [XJY91087.1]; ACGH52_38215 [XJY92976.1]
GH101+CBM32 (1): ACGH52_31610 [XJY91757.1]
GH109 (1): ACGH52_36350 [XJY92643.1]
GH114 (2): ACGH52_11430 [XJY88000.1]; ACGH52_36310 [XJY92635.1]
GH125 (1): ACGH52_02525 [XJY86340.1]
GH130 (1): ACGH52_38050 [XJY92944.1]
GH146 (1): ACGH52_37125 [XJY92791.1]
GH154 (1): ACGH52_35655 [XJY92510.1]
GH158+CBM32 (1): ACGH52_32705 [XJY91960.1]
GH171 (1): ACGH52_08950 [XJY87544.1]
GH176 (1): ACGH52_38405 [XJY93013.1]
GH178 (1): ACGH52_12160 [XJY88135.1]
GHnc (16): ACGH52_09525 [XJY87647.1]; ACGH52_25375 [XJY90582.1]; ACGH52_10495 [XJY87834.1]; ACGH52_37120 [XJY92790.1]; ACGH52_13955 [XJY88463.1]; ACGH52_23550 [XJY90241.1]; ACGH52_29565 [XJY91372.1]; ACGH52_02400 [XJY86317.1]; ACGH52_00360 [XJY85968.1]; ACGH52_16415 [XJY88925.1]; ACGH52_04985 [XJY86804.1]; ACGH52_37130 [XJY92792.1]; ACGH52_12595 [XJY88218.1]; ACGH52_24570 [XJY90433.1]; ACGH52_22500 [XJY90048.1]; ACGH52_03960 (RpfE) [XJY86605.1]
GHnc+CBM50 (2): ACGH52_34165 [XJY92227.1]; ACGH52_16175 (RpfA) [XJY88879.1]
GT1 (5): ACGH52_38550 [XJY93040.1]; ACGH52_30030 [XJY91461.1]; ACGH52_24940 [XJY90500.1]; ACGH52_00680 [XJY86017.1]; ACGH52_29285 (fragment) [XJY93435.1]
GT2 (26): ACGH52_30525 [XJY91554.1]; ACGH52_15385 [XJY88733.1]; ACGH52_29665 [XJY91391.1]; ACGH52_36880 [XJY92743.1]; ACGH52_15390 [XJY88734.1]; ACGH52_15455 [XJY88747.1]; ACGH52_13430 [XJY88372.1]; ACGH52_23865 [XJY90300.1]; ACGH52_18800 [XJY89360.1]; ACGH52_29670 [XJY91392.1]; ACGH52_23845 [XJY90296.1]; ACGH52_22830 [XJY90108.1]; ACGH52_13435 [XJY88373.1]; ACGH52_20120 [XJY89606.1]; ACGH52_15460 [XJY88748.1]; ACGH52_14630 [XJY88586.1]; ACGH52_07595 [XJY93237.1]; ACGH52_30480 [XJY91547.1]; ACGH52_19535 [XJY89498.1]; ACGH52_30520 [XJY91553.1]; ACGH52_15795 [XJY88809.1]; ACGH52_15380 [XJY88732.1]; ACGH52_05535 [XJY86907.1]; ACGH52_29675 [XJY91393.1]; ACGH52_36970 [XJY92760.1]; ACGH52_37260 [XJY92816.1]
GT4 (17): ACGH52_25360 [XJY90579.1]; ACGH52_28005 (fragment) [XJY91082.1]; ACGH52_08055 [XJY87384.1]; ACGH52_09380 [XJY87625.1]; ACGH52_17895 (MshA) [XJY89203.1]; ACGH52_30500 [XJY91550.1]; ACGH52_34180 (GlgA) [XJY92230.1]; ACGH52_13915 [XJY88456.1]; ACGH52_07540 [XJY87285.1]; ACGH52_37045 [XJY92775.1]; ACGH52_37005 [XJY92767.1]; ACGH52_13440 [XJY93296.1]; ACGH52_13940 [XJY93305.1]; ACGH52_32870 [XJY91992.1]; ACGH52_07535 [XJY87284.1]; ACGH52_11205 [XJY87958.1]; ACGH52_12170 [XJY88137.1]
GT9 (2): ACGH52_30515 [XJY93446.1]; ACGH52_30490 [XJY91548.1]
GT20 (1): ACGH52_17460 [XJY89124.1]
GT28 (2): ACGH52_06075 [XJY93226.1]; ACGH52_10920 (MurG) [XJY87907.1]
GT35 (1): ACGH52_26890 [XJY90872.1]
GT39 (1): ACGH52_16435 [XJY88929.1]
GT51 (5): ACGH52_06345 [XJY87060.1]; ACGH52_14960 [XJY88652.1]; ACGH52_24620 [XJY90443.1]; ACGH52_20850 [XJY89742.1]; ACGH52_19360 [XJY89466.1]
GT81 (1): ACGH52_17455 [XJY89123.1]
GT87 (1): ACGH52_12245 [XJY88152.1]
GT119 (4): ACGH52_10925 (FtsW) [XJY87908.1]; ACGH52_26070 [XJY90714.1]; ACGH52_13495 (RodA) [XJY88383.1]; ACGH52_19635 [XJY89515.1]
GTnc (5): ACGH52_30495 [XJY91549.1]; ACGH52_15725 [XJY88795.1]; ACGH52_22825 [XJY90107.1]; ACGH52_33395 [XJY93470.1]; ACGH52_09240 [XJY87599.1]
PL1 (2): ACGH52_14550 [XJY88573.1]; ACGH52_09900 [XJY87722.1]
PL3 (1): ACGH52_05995 [XJY86996.1]
PL8 (1): ACGH52_27360 [XJY90963.1]
PL11 (1): ACGH52_32460 [XJY91912.1]
PL12 (1): ACGH52_37020 [XJY92770.1]
PL26 (1): ACGH52_08115 [XJY87394.1]
CE4 (4): ACGH52_30465 [XJY91544.1]; ACGH52_34320 [XJY92258.1]; ACGH52_20270 [XJY93355.1]; ACGH52_06090 [XJY87012.1]
CE4+CBM2 (1): ACGH52_12025 [XJY88111.1]
CE4+GT2 (2): ACGH52_15290 [XJY88715.1]; ACGH52_22335 [XJY90015.1]
CE7 (1): ACGH52_05320 [XJY86865.1]
CE8 (1): ACGH52_09895 [XJY87721.1]
CE9 (1): ACGH52_17490 (NagA) [XJY89129.1]
CE12 (1): ACGH52_09905 [XJY87723.1]
CE14 (3): ACGH52_25140 (MshB) [XJY90540.1]; ACGH52_03050 [XJY86437.1]; ACGH52_24250 (McA) [XJY90371.1]
AA10 (4): ACGH52_12210 [XJY88145.1]; ACGH52_09150 [XJY87581.1]; ACGH52_36540 [XJY92680.1]; ACGH52_14610 [XJY88583.1]
AA10+CBM2 (1): ACGH52_06460 [XJY87082.1]
AA10+CBM5 (2): ACGH52_05100 [XJY86827.1]; ACGH52_31600 [XJY91755.1]
CBM2 (2): ACGH52_14730 [XJY88606.1]; ACGH52_28520 [XJY91174.1]
CBM2+GH18 (2): ACGH52_26570 [XJY90811.1]; ACGH52_14400 [XJY88545.1]
CBM2+GH48 (1): ACGH52_32470 [XJY91914.1]
CBM2+GH5 (1): ACGH52_03010 [XJY86429.1]
CBM2+GH6 (1): ACGH52_32475 [XJY91915.1]
CBM3+GHnc (1): ACGH52_36320 [XJY92637.1]
CBM4+GH9 (1): ACGH52_35130 [XJY92408.1]
CBM6 (2): ACGH52_01095 [XJY86090.1]; ACGH52_32600 [XJY91940.1]
CBM6+CBM13 (1): ACGH52_37480 [XJY92855.1]
CBM12 (4): ACGH52_06650 [XJY87118.1]; ACGH52_19660 [XJY89519.1]; ACGH52_34830 [XJY92352.1]; ACGH52_22880 [XJY90117.1]
CBM12+GH19 (1): ACGH52_04910 [XJY86790.1]
CBM13 (7): ACGH52_37485 [XJY92856.1]; ACGH52_17625 [XJY89153.1]; ACGH52_37455 [XJY92850.1]; ACGH52_37475 [XJY92854.1]; ACGH52_17620 [XJY89152.1]; ACGH52_00910 [XJY86054.1]; ACGH52_02085 [XJY86260.1]
CBM13+CBM13 (1): ACGH52_38200 [XJY92973.1]
CBM13+GH18 (1): ACGH52_39125 [XJY93140.1]
CBM13+GH55 (1): ACGH52_39120 [XJY93517.1]
CBM13+GH62 (1): ACGH52_29315 [XJY91327.1]
CBM16+GH18 (2): ACGH52_24400 [XJY90401.1]; ACGH52_27965 [XJY91075.1]
CBM32 (1): ACGH52_37170 [XJY92799.1]
CBM32+CBM32+CBM32+GH87 (1): ACGH52_33915 [XJY92182.1]
CBM32+CBM32+GH55 (1): ACGH52_36265 [XJY92626.1]
CBM32+CBM32+GH87 (1): ACGH52_05405 [XJY86882.1]
CBM32+CBMnc+GH2 (1): ACGH52_01960 [XJY86237.1]
CBM35 (2): ACGH52_17500 [XJY89130.1]; ACGH52_36420 [XJY92657.1]
CBM38+GH32 (1): ACGH52_31465 (fragment) [XJY91732.1]
CBM48+GH13 (6): ACGH52_04570 (GlgB) [XJY86723.1]; ACGH52_29970 (TreZ) [XJY91449.1]; ACGH52_26955 (GlgX) [XJY90885.1]; ACGH52_29990 (GlgX) [XJY91453.1]; ACGH52_26870 (GlgB) [XJY90868.1]; ACGH52_04540 (GlgX) [XJY86718.1]
CBM50 (3): ACGH52_16180 [XJY88880.1]; ACGH52_17680 [XJY89164.1]; ACGH52_33480 [XJY92106.1]
CBM50+CBM50 (1): ACGH52_00445 [XJY85983.1]
CBMnc (4): ACGH52_22020 [XJY89957.1]; ACGH52_18325 [XJY89281.1]; ACGH52_34725 [XJY92331.1]; ACGH52_35135 [XJY92409.1]

The entry described above is Streptomyces sp. BBFR25.